EMBL GEMs Dethiosulfatarculus sandiegensis SPR: Transport, Outer Membrane
Organism: Dethiosulfatarculus sandiegensis SPR
22 reactions and 10 genes.
The model file names no subsystems; reactions are grouped by the subsystem or pathway that their identifiers have in BiGG, VMH, KEGG or MetaCyc, so a group may be only a fragment of its pathway.

1. 3-methylbutanoic acid transport via diffusion (extracellular to periplasm) (3MBtex)
   3-Methylbutanoic acid [extracellular space] ⇌ 3-Methylbutanoic acid [periplasm]
   Genes: WP_044352475.1 or WP_052515143.1

2. 4-hydroxybenzaldehyde transport via diffusion (extracellular to periplasm) (4HBALDtex)
   4-Hydroxybenzaldehyde [extracellular space] ⇌ 4-Hydroxybenzaldehyde [periplasm]
   Genes: WP_044352475.1 or WP_052515143.1

3. Arsenate transporter (extracellular to periplasm) (ASO4tex)
   Arsenate [extracellular space] ⇌ Arsenate [periplasm]
   Genes: WP_044352475.1 or WP_052515143.1

4. Benzaldehyde transport via diffusion (Extra-organism to periplasm) (BZALtex)
   Benzaldehyde [periplasm] ⇌ Benzaldehyde [extracellular space]
   Genes: WP_044352475.1 or WP_052515143.1

5. Fatty acid (dodecanoate) transport via facilitated irreversible diffusion (extracellular to periplasm) (DDCAtexi)
   Dodecanoate (n-C12:0) [extracellular space] → Dodecanoate (n-C12:0) [periplasm]
   Genes: WP_044346132.1

6. Fe-enterobactin transport via ton system (extracellular) (FEENTERtonex)
   Fe-enterobactin [extracellular space] + H+ [periplasm] → H+ [cytosol] + Fe-enterobactin [periplasm]
   Genes: (WP_044347396.1 and WP_044347838.1 and WP_082464062.1 and WP_082464218.1) or (WP_044347838.1 and WP_044348259.1 and WP_082464062.1 and WP_082464218.1)

7. Guanine transport via diffusion (extracellular to periplasm) (GUAtex)
   Guanine [extracellular space] ⇌ Guanine [periplasm]
   Genes: WP_044352475.1 or WP_052515143.1

8. Hexadecanoate transport via facilitated irreversible diffusion (extracellular to periplasm) (HDCAtexi)
   Hexadecanoate (n-C16:0) [extracellular space] → Hexadecanoate (n-C16:0) [periplasm]
   Genes: WP_044346132.1

9. Hexadecenoate transport via facilitated irreversible diffusion (extracellular to periplasm) (HDCEAtexi)
   Hexadecenoate (n-C16:1) [extracellular space] → Hexadecenoate (n-C16:1) [periplasm]
   Genes: WP_044346132.1

10. 4-hydroxyphenylacetate transport via diffusion (extracellular to periplasm) (HPAtex)
   4-Hydroxyphenylacetate [extracellular space] ⇌ 4-Hydroxyphenylacetate [periplasm]

11. KDO(2)-lipid IV A transport via vector (periplasm to extracellular) (K2L4Atex)
   KDO(2)-lipid IV(A) [periplasm] → KDO(2)-lipid IV(A) [extracellular space]

12. Nitrogen exchange, diffusion (extra-organism to periplasm) (N2tex)
   Nitrogen [extracellular space] ⇌ Nitrogen [periplasm]
   Genes: WP_044352475.1 or WP_052515143.1

13. Octadecanoate transport via facilitated irreversible diffusion (extracellular to periplasm) (OCDCAtexi)
   Octadecanoate (n-C18:0) [extracellular space] → Octadecanoate (n-C18:0) [periplasm]
   Genes: WP_044346132.1

14. Octadecenoate (n-C18:1) transport via facilitated irreversible diffusion (extracellular to periplasm) (OCDCEAtexi)
   Octadecenoate (n-C18:1) [extracellular space] → Octadecenoate (n-C18:1) [periplasm]
   Genes: WP_044346132.1

15. Oxalate:Formate antiporter (extracellular to periplasm) (OXFOtex)
   Oxalate [extracellular space] ⇌ Oxalate [periplasm]
   Genes: WP_044352475.1 or WP_052515143.1

16. Protoheme transport irreversible out via diffusion (periplasm to extracellular) (PHEMEtiex)
   Protoheme [periplasm] → Protoheme [extracellular space]

17. Salmochelin S4 Fe III transport via ton system extracellular (SALCHS4FEtonex)
   H+ [periplasm] + Salmochelin-S4-Fe-III [extracellular space] → H+ [cytosol] + Salmochelin-S4-Fe-III [periplasm]
   Genes: (WP_044346201.1 and WP_044347838.1 and WP_082464062.1 and WP_082464218.1) or (WP_044346729.1 and WP_044347838.1 and WP_082464062.1 and WP_082464218.1) or (WP_044347396.1 and WP_044347838.1 and WP_082464062.1 and WP_082464218.1)

18. Toluene  outer membrane porin transport (TOLtex)
   Toluene [extracellular space] ⇌ Toluene [periplasm]
   Genes: WP_044352475.1 or WP_052515143.1

19. Tetradecanoate transport via facilitated irreversible diffusion (extracellular to periplasm) (TTDCAtexi)
   Tetradecanoate (n-C14:0) [extracellular space] → Tetradecanoate (n-C14:0) [periplasm]
   Genes: WP_044346132.1

20. Tetradecenoate transport via facilitated irreversible diffusion (extracellular to periplasm) (TTDCEAtexi)
   Tetradecenoate (n-C14:1) [extracellular space] → Tetradecenoate (n-C14:1) [periplasm]
   Genes: WP_044346132.1

21. Vanillin transport via diffusion  extracellular to periplasm (VANLNtex)
   Vanillin [extracellular space] ⇌ Vanillin [periplasm]

22. Vanillate transport via diffusion  extracellular to periplasm (VANLTtex)
   Vanillate [extracellular space] ⇌ Vanillate [periplasm]